# Cytoskeleton organisation > microfilament network > actin-membrane compartment interaction > NET-type actin-membrane nexus protein families > actin-binding protein (NET3)

Organism: Oryza alta
Source: MapMan bin assignment (PLAZA 5.0)

Genes assigned to this bin (2):
- GWHGAZTO045479
- GWHGAZTO092956

Identifier: 20.2.5.1.3
Parent bin: Cytoskeleton organisation > microfilament network > actin-membrane compartment interaction > NET-type actin-membrane nexus protein families
